EMBL GEMs Paludisphaera borealis PX4: Lysine metabolism
Organism: Paludisphaera borealis PX4
16 reactions and 8 genes.
The model file names no subsystems; reactions are grouped by the subsystem or pathway that their identifiers have in BiGG, VMH, KEGG or MetaCyc, so a group may be only a fragment of its pathway.

1. Lysine oxygenase (LYSMO), EC 1.13.12.2
   L-Lysine + O2 => CO2 + H+ + H2O + 5-Aminopentanamide  (cytosol)

2. APENTAMAH, EC 3.5.1.30
   H2O + 5-Aminopentanamide => 5-Aminopentanoate + Ammonia  (cytosol)
   Genes: WP_076347835.1

3. 5-aminopentanoate:2-oxoglutarate aminotransferase (APTNAT), EC 2.6.1.48
   2-Oxoglutarate + 5-Aminopentanoate <=> L-Glutamate + 5-Oxopentanoate  (cytosol)
   Genes: WP_076344806.1

4. 2 aminoadipate transaminase (AATA), EC 2.6.1.39
   L-Glutamate + 2 Oxoadipate <=> 2-Oxoglutarate + L 2 Aminoadipate  (cytosol)

5. D Lysine2 oxoglutarate aminotransferase (DLYSOXGAT)
   2-Oxoglutarate + D-Lysine <=> D-Glutamate + 6-Amino-2-oxohexanoate  (cytosol)

6. PPD2CSPp spontaneous cyclization reaction (AOXHEXCYCL)
   6-Amino-2-oxohexanoate <=> H2O + Delta1-Piperideine-2-carboxylate  (cytosol)

7. L PipecolateNADP 2 oxidoreductase (1PPDCRc), EC 1.5.1.21
   H+ + NADPH + Delta1-Piperideine-2-carboxylate => NADP+ + L-Pipecolate  (cytosol)

8. L Pipecolateoxygen 1 6 oxidoreductase (LPCOXc), EC 1.5.3.7
   O2 + L-Pipecolate => H+ + Hydrogen peroxide + 2,3,4,5-Tetrahydropyridine-2-carboxylate  (cytosol)

9. AAPSAS (AADSACYCL), EC 1.2.1.31, 1.4.1.18
   H+ + H2O + 2,3,4,5-Tetrahydropyridine-2-carboxylate <=> L 2 Aminoadipate 6 semialdehyde  (cytosol)

10. L-aminoadipate-semialdehyde dehydrogenase (NADH) (AASAD3), EC 1.2.1.31
   H2O + NAD+ + L 2 Aminoadipate 6 semialdehyde => 2 H+ + NADH + L 2 Aminoadipate  (cytosol)
   Genes: WP_076344132.1

11. Glutarate-semialdehyde:NAD+ oxidoreductase (OXPTNDH), EC 1.2.1.20
   H2O + NAD+ + 5-Oxopentanoate => 2 H+ + NADH + Glutarate  (cytosol)
   Genes: WP_076345431.1 or WP_083713821.1

12. Glutaryl-CoA synthetase (GLCOAS), EC 6.2.1.6
   ATP + CoA + Glutarate => ADP + Phosphate + Glutaryl-CoA  (cytosol)
   Genes: WP_076349430.1

13. Glutaryl-CoA dehydrogenase (citosol) (GLUTCOADHc), EC 1.3.99.7
   FAD + H+ + Glutaryl-CoA => Crotonoyl-CoA + CO2 + FADH2  (cytosol)

14. Lysine racemase (LYSRC), EC 5.1.1.9
   L-Lysine <=> D-Lysine  (cytosol)

15. 2 Oxoadipatelipoamde 2 oxidoreductase decarboxylating and acceptor succinylating (OXOADLR), EC 1.2.4.2
   H+ + 2 Oxoadipate + Lipoamide => CO2 + S-Glutaryldihydrolipoamide  (cytosol)
   Genes: WP_076349265.1

16. Glutaryl CoAdihydrolipoamide S succinyltransferase (GLCOASYNT), EC 2.3.1.61
   CoA + S-Glutaryldihydrolipoamide => Dihydrolipoamide + Glutaryl-CoA  (cytosol)
   Genes: WP_076349263.1